Menaquinone biosynthesis in Oricola thermophila MEBiC13590

Genome GCF_013358405.1 (Alphaproteobacteria); 5 of 12 orthologous groups present.

- MenH, 2-succinyl-6-hydroxy-2,4-cyclohexadiene-1-carboxylate synthase (COG0596; EC 4.2.99.20): HTY61_RS00655 (WP_246272872.1, 257 aa), HTY61_RS01830 (WP_175275186.1, 238 aa), HTY61_RS01895 (WP_175275197.1, 278 aa), HTY61_RS03465 (WP_175275492.1, 269 aa), HTY61_RS06150 (WP_175278440.1, 252 aa), HTY61_RS07275 (WP_175276165.1, 298 aa), HTY61_RS07880 (WP_175276270.1, 588 aa), HTY61_RS08520 (WP_175276386.1, 292 aa), HTY61_RS08945 (WP_175276461.1, 262 aa), HTY61_RS11975 (WP_175277013.1, 486 aa), HTY61_RS15670 (WP_175277676.1, 259 aa), HTY61_RS19050 (WP_175278290.1, 353 aa)
- MenE/FadK, O-succinylbenzoic acid-CoA ligase (COG0318; EC 6.2.1.26): HTY61_RS00405 (WP_175274932.1, 543 aa), HTY61_RS00455 (WP_175274941.1, 507 aa), HTY61_RS01480 (WP_175278368.1, 547 aa), HTY61_RS05130 (WP_175275784.1, 620 aa), HTY61_RS07405 (WP_175276188.1, 503 aa), HTY61_RS08230 (WP_175276331.1, 748 aa), HTY61_RS11960 (WP_175277010.1, 490 aa), HTY61_RS13725 (WP_175277332.1, 564 aa), HTY61_RS15205 (WP_175277595.1, 541 aa), HTY61_RS17340 (WP_175277975.1, 607 aa), HTY61_RS17850 (WP_175278069.1, 514 aa)
- FadM, 1,4-dihydroxy-2-naphthoyl-CoA hydrolase (COG0824; EC 3.1.2.28): HTY61_RS08065 (WP_175276305.1, 146 aa), HTY61_RS12255 (WP_175277065.1, 144 aa), HTY61_RS15260 (WP_175277606.1, 165 aa), HTY61_RS19340 (WP_175278340.1, 150 aa)
- Add, 6-amino-6-deoxyfutalosine deaminase (COG1816; EC 3.5.4.40): HTY61_RS15445 (WP_175277639.1, 320 aa)
- MtnN, Futalosine hydrolase (COG0775; EC 3.2.2.26): HTY61_RS09085 (WP_175278492.1, 485 aa), HTY61_RS11030 (WP_175276838.1, 201 aa)
Not found in this genome: MenF (COG1169), MenD (COG1165), MenC (COG1441), MenB (COG0447), MenA (COG1575), MqnA (COG1427), MqnD (COG2107)
